Biotin biosynthesis in Methylophilus medardicus

Class: Cofactor biosynthesis. Proteins placed by automatic annotation (unreviewed entries).

Sub-pathway: 7,8-diaminononanoate from 8-amino-7-oxononanoate (SAM route)
Step 1 of 1: adenosylmethionine--8-amino-7-oxononanoate transaminase (EC 2.6.1.62). Genes: bioA (FIU01_10315, A0A5B8CWF0)
  (8S)-8-amino-7-oxononanoate + S-adenosyl-L-methionine = S-adenosyl-4-methylsulfanyl-2-oxobutanoate + (7R,8S)-7,8-diammoniononanoate [RHEA:16861]

Sub-pathway: biotin from 7,8-diaminononanoate
Step 1 of 2: dethiobiotin synthase (EC 6.3.3.3). Genes: bioD (FIU01_02155, A0A5B8CQC2)
  (7R,8S)-7,8-diammoniononanoate + CO2 + ATP = (4R,5S)-dethiobiotin + ADP + phosphate + 3 H(+) [RHEA:15805]
Step 2 of 2: biotin synthase (EC 2.8.1.6). Genes: bioB (FIU01_02135, A0A5B8CQA9)
  (4R,5S)-dethiobiotin + (sulfur carrier)-SH + 2 reduced [2Fe-2S]-[ferredoxin] + 2 S-adenosyl-L-methionine = (sulfur carrier)-H + biotin + 2 5'-deoxyadenosine + 2 L-methionine + 2 oxidized [2Fe-2S]-[ferredoxin] [RHEA:22060]

Not placed at a step:
Member: malonyl-[acyl-carrier protein] O-methyltransferase (EC 2.1.1.197). Genes: bioC (FIU01_02150, A0A5B8CQC1)
  malonyl-[ACP] + S-adenosyl-L-methionine = malonyl-[ACP] methyl ester + S-adenosyl-L-homocysteine [RHEA:17105]
Member: 8-amino-7-oxononanoate synthase (EC 2.3.1.47). Genes: bioF (FIU01_02140, A0A5B8CQF1)
  6-carboxyhexanoyl-[ACP] + L-alanine + H(+) = (8S)-8-amino-7-oxononanoate + holo-[ACP] + CO2 [RHEA:42288]
Member: pimeloyl-[acyl-carrier protein] methyl ester esterase (EC 3.1.1.85). Genes: bioH (FIU01_02145, A0A5B8CQQ9)
  6-carboxyhexanoyl-[ACP] methyl ester + H2O = 6-carboxyhexanoyl-[ACP] + methanol + H(+) [RHEA:42700]
